EMBL GEMs Zunongwangia mangrovi DSM 24499: Oxidative Phosphorylation
Organism: Zunongwangia mangrovi DSM 24499
10 reactions and 13 genes.
The model file names no subsystems; reactions are grouped by the subsystem or pathway that their identifiers have in BiGG, VMH, KEGG or MetaCyc, so a group may be only a fragment of its pathway.

- Ubiquinone-8 [cytosol] + D-Glucose [periplasm] + H2O [periplasm] -> Ubiquinol-8 [cytosol] + D-Gluconate [periplasm] + H+ [periplasm]. Glucose dehydrogenase (ubiquinone-8 as acceptor) (periplasm), encoded by WP_092542474.1.
- L-Lactate + Ubiquinone-8 -> Pyruvate + Ubiquinol-8 in the cytosol. L-Lactate dehydrogenase (ubiquinone) (EC 1.1.2.3), encoded by WP_092542721.1.
- H2O + Pyruvate + Ubiquinone-8 -> Acetate + CO2 + Ubiquinol-8 in the cytosol. Pyruvate oxidase, encoded by WP_092542577.1.
- L-Lactate + Menaquinone 8 -> Menaquinol 8 + Pyruvate in the cytosol. L-Lactate dehydrogenase (menaquinone) (EC 1.1.2.3), encoded by WP_092542721.1.
- H+ + Menaquinone 8 + NADH -> Menaquinol 8 + NAD+ in the cytosol. NADH dehydrogenase (menaquinone-8 & 0 protons), encoded by WP_092541363.1 or WP_092544495.1.
- H+ + NADH + Ubiquinone-8 -> NAD+ + Ubiquinol-8 in the cytosol. NADH dehydrogenase (ubiquinone-8 ), encoded by WP_092541363.1.
- 2-Demethylmenaquinone 8 + H+ + NADH -> 2-Demethylmenaquinol 8 + NAD+ in the cytosol. NADH dehydrogenase (demethylmenaquinone-8 & 0 protons), encoded by WP_092541363.1.
- H+ + NADPH + Ubiquinone-8 -> NADP+ + Ubiquinol-8 in the cytosol. NADPH Quinone Reductase (Ubiquinone-8), encoded by WP_092541581.1.
- H+ + Menaquinone 8 + NADPH -> Menaquinol 8 + NADP+ in the cytosol. NADPH Quinone Reductase (Menaquinone-8), encoded by WP_092544495.1.
- H+ + NADPH + Oxidized thioredoxin -> NADP+ + Reduced thioredoxin in the cytosol. Thioredoxin reductase (NADPH) (EC 1.8.1.9), encoded by WP_092539688.1 or WP_092540393.1 or WP_092541409.1 or WP_092542192.1 or WP_092542327.1 or WP_092543349.1 or (WP_013073791.1 and WP_092541409.1) or (WP_092539688.1 and WP_092541409.1) or (WP_092541409.1 and WP_092542327.1).

Genes: WP_092542474.1, WP_092542721.1, WP_092541363.1, WP_092544495.1, WP_092541581.1, WP_092542577.1, WP_092539688.1, WP_092540393.1, WP_092541409.1, WP_092542192.1, WP_092542327.1, WP_092543349.1, WP_013073791.1